Histidine metabolism - Leishmania sp. Namibia
KEGG pathway lein00340
Organism: Leishmania sp. Namibia (Eukaryotes > Protists > Euglenozoa > Kinetoplasts)
Projected from a reference pathway through KEGG orthologs, so not all of it need apply to this organism.
Class: Metabolism > Amino acid metabolism

[Reactions]
  Imidazole-4-acetaldehyde => Imidazole-4-acetate. Imidazole-4-acetaldehyde + NAD+ + H2O <=> Imidazole-4-acetate + NADH + H+ (R04065, EC 1.2.1.3). Catalysed by aldehyde dehydrogenase (NAD+): JIQ42_04520 (94188178).
  Carnosine => beta-Alanyl-N(pi)-methyl-L-histidine. S-Adenosyl-L-methionine + Carnosine <=> S-Adenosyl-L-homocysteine + beta-Alanyl-N(pi)-methyl-L-histidine (R02144, EC 2.1.1.22). Catalysed by carnosine N-methyltransferase: JIQ42_01448 (94185189).
